Organism: Calyptomena viridis. Proteins placed by automatic annotation (unreviewed entries).

Sub-pathway: D-glyceraldehyde 3-phosphate and glycerone phosphate from D-glucose
Step 1 of 4: hexokinase (EC 2.7.1.1); glucokinase (EC 2.7.1.2). Genes: Hk1_1 (CALVIR_R09772, A0A851BZR5), Hk3 (CALVIR_R13032, A0A851CRY0)
  D-glucose + ATP = D-glucose 6-phosphate + ADP + H(+) [RHEA:17825]
  a D-hexose + ATP = a D-hexose 6-phosphate + ADP + H(+) [RHEA:22740]
Step 1 of 4: hexokinase (EC 2.7.1.1); glucokinase (EC 2.7.1.2). Genes: Hk1_0 (CALVIR_R09769, A0A851C008), Hk2 (CALVIR_R04637, A0A851CQ38)
  D-glucose + ATP = D-glucose 6-phosphate + ADP + H(+) [RHEA:17825]
  a D-hexose + ATP = a D-hexose 6-phosphate + ADP + H(+) [RHEA:22740]
  D-fructose + ATP = D-fructose 6-phosphate + ADP + H(+) [RHEA:16125]
Step 1 of 4: hexokinase (EC 2.7.1.1); glucokinase (EC 2.7.1.2); mannokinase (EC 2.7.1.7). Genes: Gck (CALVIR_R00340, A0A851C045)
  D-glucose + ATP = D-glucose 6-phosphate + ADP + H(+) [RHEA:17825]
  a D-hexose + ATP = a D-hexose 6-phosphate + ADP + H(+) [RHEA:22740]
  D-fructose + ATP = D-fructose 6-phosphate + ADP + H(+) [RHEA:16125]
  D-mannose + ATP = D-mannose 6-phosphate + ADP + H(+) [RHEA:11028]
Step 2 of 4: glucose-6-phosphate isomerase (EC 5.3.1.9). Genes: Gpi (CALVIR_R07547, A0A851CVB7)
  alpha-D-glucose 6-phosphate = beta-D-fructose 6-phosphate [RHEA:11816]
Step 3 of 4: 6-phosphofructokinase (EC 2.7.1.11). Genes: Pfkp (CALVIR_R00770, A0A851BYQ9), Pfkm (CALVIR_R02120, A0A851CR41), Pfkl_0 (CALVIR_R09798, A0A851CXT2), Pfkl_1 (CALVIR_R09800, A0A851CZE2)
  beta-D-fructose 6-phosphate + ATP = beta-D-fructose 1,6-bisphosphate + ADP + H(+) [RHEA:16109]
Step 4 of 4: fructose-bisphosphate aldolase (EC 4.1.2.13). Genes: Aldob (CALVIR_R00559, A0A851C272), Aldoc (CALVIR_R11592, A0A851CZJ8)
  beta-D-fructose 1,6-bisphosphate = D-glyceraldehyde 3-phosphate + dihydroxyacetone phosphate [RHEA:14729]

Sub-pathway: D-glyceraldehyde 3-phosphate from glycerone phosphate
Step 1 of 1: triose-phosphate isomerase (EC 5.3.1.1); methylglyoxal synthase (EC 4.2.3.3). Genes: Tpi1 (CALVIR_R04269, A0A851C0L1)
  D-glyceraldehyde 3-phosphate = dihydroxyacetone phosphate [RHEA:18585]
  dihydroxyacetone phosphate = methylglyoxal + phosphate [RHEA:17937]

Sub-pathway: pyruvate from D-glyceraldehyde 3-phosphate
Step 1 of 5: glyceraldehyde-3-phosphate dehydrogenase (phosphorylating) (EC 1.2.1.12); glyceraldehyde-3-phosphate dehydrogenase (NAD(P)(+)) (phosphorylating) (EC 1.2.1.59). Genes: Gapdh (CALVIR_R04283, A0A851C068)
  D-glyceraldehyde 3-phosphate + phosphate + NAD(+) = (2R)-3-phospho-glyceroyl phosphate + NADH + H(+) [RHEA:10300]
  S-nitroso-L-cysteinyl-[GAPDH] + L-cysteinyl-[protein] = L-cysteinyl-[GAPDH] + S-nitroso-L-cysteinyl-[protein] [RHEA:66684]
Step 2 of 5: phosphoglycerate kinase (EC 2.7.2.3). Genes: Pgk (CALVIR_R12837, A0A851C6G9)
  (2R)-3-phosphoglycerate + ATP = (2R)-3-phospho-glyceroyl phosphate + ADP [RHEA:14801]
Step 4 of 5: phosphopyruvate hydratase (EC 4.2.1.11). Genes: Eno1 (CALVIR_R12687, A0A851BXC9), Eno4 (CALVIR_R10024, A0A851CH39), Eno3 (CALVIR_R07715, A0A851CLK8)
  (2R)-2-phosphoglycerate = phosphoenolpyruvate + H2O [RHEA:10164]
Step 5 of 5: pyruvate kinase (EC 2.7.1.40). Genes: Pkm (CALVIR_R08712, A0A851CDK0)
  pyruvate + ATP = phosphoenolpyruvate + ADP + H(+) [RHEA:18157]

Not placed at a step:
Other members. Genes: Eno2 (CALVIR_R04270, A0A851C0M1)

Pathway: glycolysis (carbohydrate degradation) in Calyptomena viridis.
